# Protein biosynthesis > translation initiation > Pre-Initiation Complex (PIC) module > eIF3 mRNA-to-PIC binding complex > component eIF3a

Organism: Trifolium pratense
Source: MapMan bin assignment (PLAZA 5.0)

Genes assigned to this bin (2):
- TPR.G7841
- TPR.G21472

Identifier: 17.4.1.3.1
Parent bin: Protein biosynthesis > translation initiation > Pre-Initiation Complex (PIC) module > eIF3 mRNA-to-PIC binding complex
